retinitis pigmentosa 33
Mus musculus, Rat Genome Database disease ontology annotations

A retinitis pigmentosa that has material basis in mutation in the SNRNP200 gene on chromosome 2q11.

Identifier: DOID:0110366
Synonyms: RP33; SNRNP200-RELATED CONDITION; SNRNP200-RELATED DISORDERS; SNRNP200-RELATED DOMINANT RETINOPATHY
Parent terms: is a autosomal dominant disease; is a retinitis pigmentosa
Evidence codes: ISO sequence orthology

Genes annotated directly (1):
- Snrnp200 (small nuclear ribonucleoprotein 200 (U5)): ISO from CTD; ISO from OMIM; ISO from ClinVar PMID:23847139
